XMP biosynthesis via de novo pathway in Yoonia sediminilitoris

Class: Purine metabolism. Proteins placed by automatic annotation (unreviewed entries).

Sub-pathway: XMP from IMP
Step 1 of 1: IMP dehydrogenase (EC 1.1.1.205). Genes: guaB (C8N45_101842, A0A2T6KRS7)
  IMP + NAD(+) + H2O = XMP + NADH + H(+) [RHEA:11708]
